Organism: Hassallia byssoidea VB512170. Proteins placed by automatic annotation (unreviewed entries).

Sub-pathway: acetyl-CoA from acetate
Step 1 of 2: acetate kinase (EC 2.7.2.1). Genes: ackA (PI95_013495, A0A846HAQ4)
  acetate + ATP = acetyl phosphate + ADP [RHEA:11352]

Pathway: acetyl-CoA biosynthesis (metabolic intermediate biosynthesis) in Hassallia byssoidea VB512170.
